Bacterial cellulose biosynthesis in Paraburkholderia bryophila

Class: Glycan metabolism. Proteins placed by automatic annotation (unreviewed entries).

Member: cellulose synthase (UDP-forming) (EC 2.4.1.12). Genes: GGD40_006822 (A0A7Y9WUL1)
  [(1->4)-beta-D-glucosyl](n) + UDP-alpha-D-glucose = [(1->4)-beta-D-glucosyl](n+1) + UDP + H(+) [RHEA:19929]
Other members. Genes: GGD40_006821 (A0A7Y9WU65), GGD40_006819 (A0A7Y9WWH8)
